# Phenazine biosynthesis - Streptomyces anulatus
KEGG pathway sanl00405
Organism: Streptomyces anulatus (Prokaryotes > Bacteria > Actinomycetota > Streptomyces)
Genes are placed on KEGG's reference pathway by orthology. The organism may not use every step.
Only part of this genome's gene assignments is listed here.
Class: Metabolism > Biosynthesis of other secondary metabolites

Reactions
  Chorismate => 2-Amino-2-deoxyisochorismate. 2-Amino-2-deoxyisochorismate + L-Glutamate <=> Chorismate + L-Glutamine (R08956, EC 2.6.1.86). Catalysed by 2-amino-4-deoxychorismate synthase: KZO11_08155.
  Chorismate => Anthranilate. Chorismate + L-Glutamine <=> Anthranilate + Pyruvate + L-Glutamate (R00986, EC 4.1.3.27). Catalysed by anthranilate synthase component I: KZO11_07750.
